A KEGG organism pathway
Organism: Corynebacterium imitans (Prokaryotes > Bacteria > Actinomycetota > Corynebacterium)
Derived from the reference map by orthology, which does not show that the pathway is active here.
Only part of this genome's gene assignments is listed here.

Genes:
* CIMIT_05170: DNA ligase [K01972; EC 6.5.1.2]
* CIMIT_05805: DNA polymerase I [K02335; EC 2.7.7.7]
* CIMIT_02970: ATP-dependent DNA helicase [K03657; EC 5.6.2.4]
* CIMIT_03425: ATP-dependent DNA helicase PcrA [K03657; EC 5.6.2.4]
* CIMIT_03900: transcription-repair coupling factor [K03723; EC 5.6.2.4]
* CIMIT_03235: helicase [K10843; EC 5.6.2.4]

This pathway is Nucleotide excision repair - Corynebacterium imitans.
KEGG pathway cii03420
Class: Genetic Information Processing > Replication and repair
